# Phenylalanine metabolism - Psychroflexus torquis
KEGG pathway ptq00360
Organism: Psychroflexus torquis (Prokaryotes > Bacteria > Bacteroidota > Psychroflexus)
Genes are placed on KEGG's reference pathway by orthology. The organism may not use every step.
Class: Metabolism > Amino acid metabolism

Phenylacetate degradation, phenylaxetate => acetyl-CoA/succinyl-CoA (module M00878, partly present)
(1) Phenylacetic acid => Phenylacetyl-CoA. ATP + Phenylacetic acid + CoA <=> AMP + Diphosphate + Phenylacetyl-CoA (R02539, EC 6.2.1.30). Catalysed by phenylacetate-CoA ligase: P700755_002850.
(2) Phenylacetyl-CoA => 2-(1,2-Epoxy-1,2-dihydrophenyl)acetyl-CoA. Phenylacetyl-CoA + Oxygen + NADPH + H+ <=> 2-(1,2-Epoxy-1,2-dihydrophenyl)acetyl-CoA + H2O + NADP+ (R09838, EC 1.14.13.149). Catalysed by ring-1,2-phenylacetyl-CoA epoxidase subunit PaaA: P700755_000805; ring-1,2-phenylacetyl-CoA epoxidase subunit PaaB: P700755_000804; ring-1,2-phenylacetyl-CoA epoxidase subunit PaaC: P700755_000803; ring-1,2-phenylacetyl-CoA epoxidase subunit PaaD: P700755_000802; ring-1,2-phenylacetyl-CoA epoxidase subunit PaaE: P700755_000806, P700755_002338.
(3) 2-(1,2-Epoxy-1,2-dihydrophenyl)acetyl-CoA <=> 2-Oxepin-2(3H)-ylideneacetyl-CoA (R09837, EC 5.3.3.18). Catalysed by 2-(1,2-epoxy-1,2-dihydrophenyl)acetyl-CoA isomerase: P700755_000801.
(4) 2-Oxepin-2(3H)-ylideneacetyl-CoA => 3-Oxo-5,6-dehydrosuberyl-CoA semialdehyde. 2-Oxepin-2(3H)-ylideneacetyl-CoA + H2O <=> 3-Oxo-5,6-dehydrosuberyl-CoA semialdehyde (R09836, EC 3.3.2.12). Catalysed by oxepin-CoA hydrolase / 3-oxo-5,6-dehydrosuberyl-CoA semialdehyde dehydrogenase: P700755_000794.
(5) 3-Oxo-5,6-dehydrosuberyl-CoA semialdehyde => 3-Oxo-5,6-dehydrosuberyl-CoA. 3-Oxo-5,6-dehydrosuberyl-CoA semialdehyde + NADP+ + H2O <=> 3-Oxo-5,6-dehydrosuberyl-CoA + NADPH + H+ (R09820, EC 1.2.1.91). Catalysed by oxepin-CoA hydrolase / 3-oxo-5,6-dehydrosuberyl-CoA semialdehyde dehydrogenase: P700755_000794.
(6) 3-Oxo-5,6-dehydrosuberyl-CoA => 5-Carboxy-2-pentenoyl-CoA. 3-Oxo-5,6-dehydrosuberyl-CoA + CoA <=> 5-Carboxy-2-pentenoyl-CoA + Acetyl-CoA (R09839, EC 2.3.1.223). Catalysed by 2-(1,2-epoxy-1,2-dihydrophenyl)acetyl-CoA isomerase: P700755_000801.
(7) 5-Carboxy-2-pentenoyl-CoA => (3S)-3-Hydroxyadipyl-CoA. Reaction R06942. No gene is listed for this step.
(8) (3S)-3-Hydroxyadipyl-CoA => 3-Oxoadipyl-CoA. (3S)-3-Hydroxyadipyl-CoA + NAD+ <=> 3-Oxoadipyl-CoA + NADH + H+ (R06941, EC 1.1.1.157). Catalysed by 3-hydroxybutyryl-CoA dehydrogenase: P700755_000548, P700755_000799, P700755_002669.
(9) 3-Oxoadipyl-CoA => Succinyl-CoA. Reaction R00829. No gene is listed for this step.

Further reactions
- 4-Hydroxy-2-oxopentanoate => Acetaldehyde. Acetaldehyde + Pyruvate <=> 4-Hydroxy-2-oxopentanoate (R00750, EC 4.1.3.39). Catalysed by 4-hydroxy 2-oxovalerate aldolase: P700755_001636.
- Phenylacetyl-CoA => Phenylacetic acid. Phenylacetyl-CoA + H2O <=> Phenylacetic acid + CoA (R09840, EC 3.1.2.-). Catalysed by acyl-CoA thioesterase: P700755_000798.
- Phenylpyruvate <=> L-Phenylalanine. L-Phenylalanine + 2-Oxoglutarate <=> Phenylpyruvate + L-Glutamate (R00694, EC 2.6.1.1, 2.6.1.9). Catalysed by aspartate aminotransferase: P700755_000395, P700755_002698; histidinol-phosphate aminotransferase: P700755_003864.
- D-Phenylalanine => Phenylpyruvate. D-Phenylalanine + H2O + Quinone <=> Phenylpyruvate + Ammonia + Hydroquinone (R01374, EC 1.4.5.1). Catalysed by D-amino-acid dehydrogenase: P700755_002874.
- Phenylpyruvate => 2-Hydroxyphenylacetate. Phenylpyruvate + Oxygen <=> 2-Hydroxyphenylacetate + CO2 (R01372, EC 1.13.11.27). Catalysed by 4-hydroxyphenylpyruvate dioxygenase: P700755_002063.
- 2-Phenylacetamide => Phenylacetic acid. 2-Phenylacetamide + H2O <=> Phenylacetic acid + Ammonia (R02540, EC 3.5.1.4). Catalysed by amidase: P700755_000620.
- L-Phenylalanine => 2-Phenylacetamide. L-Phenylalanine + Oxygen <=> 2-Phenylacetamide + CO2 (R00698, EC 1.11.1.21). Catalysed by catalase-peroxidase: P700755_000288, P700755_002059.
- L-Phenylalanine => L-Tyrosine. Tetrahydrobiopterin + L-Phenylalanine + Oxygen <=> Dihydrobiopterin + L-Tyrosine + H2O (R01795, EC 1.14.16.1). Catalysed by phenylalanine-4-hydroxylase: P700755_001078.
